A KEGG organism pathway
Organism: Pseudarthrobacter quantipunctorum (Prokaryotes > Bacteria > Actinomycetota > Pseudarthrobacter)
Projected from a reference pathway through KEGG orthologs, so not all of it need apply to this organism.
Only part of this genome's gene assignments is listed here.

Reaction sequence 1:
Step 1: Nitrate <=> Nitrite. Nitrite + Acceptor + H2O <=> Nitrate + Reduced acceptor (R00798, EC 1.7.99.-). Catalysed by nitrate reductase / nitrite oxidoreductase, beta subunit: narH (WHH00_01400); assimilatory nitrate reductase catalytic subunit: WHH00_12475; nitrate reductase gamma subunit: narI (WHH00_01410).
Step 2: Nitrite => Ammonia. Ammonia + 3 NAD+ + 2 H2O <=> Nitrite + 3 NADH + 3 H+ (R00787, EC 1.7.1.15, 1.7.1.4). Catalysed by nitrite reductase (NADH) large subunit: nirB (WHH00_12565); nitrite reductase (NADH) small subunit: nirD (WHH00_12560); nitrite reductase [NAD(P)H] small subunit: WHH00_03195; nitrite reductase [NAD(P)H] large subunit: nirB (WHH00_03190). Alternatively: Ammonia + 3 NADP+ + 2 H2O <=> Nitrite + 3 NADPH + 3 H+ (R00789, EC 1.7.1.4). Catalysed by nitrite reductase [NAD(P)H] small subunit: WHH00_03195; nitrite reductase [NAD(P)H] large subunit: nirB.

Further reactions:
- Nitrate => Nitrite. Nitrate + Hydroquinone <=> Nitrite + Quinone + H2O (R09497, EC 1.7.5.1). Catalysed by nitrate reductase / nitrite oxidoreductase, beta subunit: narH; nitrate reductase gamma subunit: narI.
- Ammonia => L-Glutamine. ATP + L-Glutamate + Ammonia <=> ADP + Orthophosphate + L-Glutamine (R00253, EC 6.3.1.2). Catalysed by glutamine synthetase: glnT (WHH00_00650), glnT (WHH00_01815), glnA (WHH00_10975), glnA (WHH00_10990).
- L-Glutamate <=> Ammonia. L-Glutamate + NADP+ + H2O <=> 2-Oxoglutarate + Ammonia + NADPH + H+ (R00248, EC 1.4.1.13, 1.4.1.4). Catalysed by glutamate dehydrogenase (NADP+): gdhA (WHH00_00610); glutamate synthase (NADPH) large chain: gltB (WHH00_10495).
- L-Glutamine => L-Glutamate. 2 L-Glutamate + NADP+ <=> L-Glutamine + 2-Oxoglutarate + NADPH + H+ (R00114, EC 1.4.1.13). Catalysed by glutamate synthase (NADPH) large chain: gltB.

The pathway described above: Nitrogen metabolism - Pseudarthrobacter quantipunctorum
KEGG pathway pqa00910
Class: Metabolism > Energy metabolism

Modules complete in this genome:
- Assimilatory nitrate reduction, nitrate => ammonia (M00531)
- Dissimilatory nitrate reduction, nitrate => ammonia (M00530)
